Taurine and hypotaurine metabolism - Pyramidobacter piscolens
KEGG pathway ppio00430
Organism: Pyramidobacter piscolens (Prokaryotes > Bacteria > Synergistota > Pyramidobacter)
Genes are placed on KEGG's reference pathway by orthology. The organism may not use every step.
Class: Metabolism > Metabolism of other amino acids

Reactions:
Acetyl phosphate <=> Acetate. ATP + Acetate <=> ADP + Acetyl phosphate (R00315, EC 2.7.2.1). Catalysed by acetate kinase: ackA (CE91St28_18490).
Taurine => 5-L-Glutamyl-taurine. (5-L-Glutamyl)-peptide + Taurine <=> Peptide + 5-L-Glutamyl-taurine (R01687, EC 2.3.2.2). Catalysed by gamma-glutamyltranspeptidase / glutathione hydrolase: CE91St28_07390, CE91St28_18630, ggt (CE91St28_21110).
